E_coli_KTE31_388739.3_r30_removed (MGXlab/DNNGIOR): Glycolysis / Gluconeogenesis
Organism: Roseobacter sp. SK209-2-6
15 reactions and 29 genes.
The model file names no subsystems; reactions are grouped by the subsystem or pathway that their identifiers have in BiGG, VMH, KEGG or MetaCyc, so a group may be only a fragment of its pathway.

reaction | equation | compartment | EC | gene rule | PMID
rxn00247_c0: ATP:oxaloacetate carboxy-lyase (transphosphorylating;phosphoenolpyruvate-forming) | Oxaloacetate + ATP -> CO2 + Phosphoenolpyruvate + ADP | cytosol | 4.1.1.49 | fig|388739.3.peg.2824 | -
rxn00459_c0: 2-phospho-D-glycerate hydro-lyase (phosphoenolpyruvate-forming) | 2-Phospho-D-glycerate <-> H2O + Phosphoenolpyruvate | cytosol | 4.2.1.11 | fig|388739.3.peg.2538 | -
rxn02380_c0: beta-D-Glucose 6-phosphate ketol-isomerase | beta-D-Glucose 6-phosphate <-> D-fructose-6-phosphate | cytosol | 5.3.1.9 | fig|388739.3.peg.49 | -
rxn00499_c0: (S)-Lactate:NAD+ oxidoreductase | NAD + L-Lactate <-> NADH + Pyruvate + H+ | cytosol | 1.1.1.27 | fig|388739.3.peg.1438 or fig|388739.3.peg.3235 or fig|388739.3.peg.2765 or fig|388739.3.peg.501 | -
rxn00011_c0: pyruvate:thiamin diphosphate acetaldehydetransferase (decarboxylating) | Pyruvate + TPP + H+ -> CO2 + 2-Hydroxyethyl-ThPP | cytosol | 1.2.4.1, 2.2.1.6, 4.1.1.1 | ((fig|388739.3.peg.2234) and (fig|388739.3.peg.2235)) or ((fig|388739.3.peg.2456) and (fig|388739.3.peg.2455)) or fig|388739.3.peg.3350 | -
rxn02342_c0: 2-(alpha-Hydroxyethyl)thiamine diphosphate:lipoamide | 2-Hydroxyethyl-ThPP + Lipoamide <-> S-Acetyldihydrolipoamide + TPP | cytosol | 1.2.4.1 | ((fig|388739.3.peg.2456) and (fig|388739.3.peg.2455)) or fig|388739.3.peg.3350 | -
rxn01871_c0: acetyl-CoA:enzyme N6-(dihydrolipoyl)lysine S-acetyltransferase | Acetyl-CoA + Dihydrolipoamide <-> CoA + S-Acetyldihydrolipoamide | cytosol | 2.3.1.12 | fig|388739.3.peg.2457 or fig|388739.3.peg.3351 | -
rxn01106_c0: 2-Phospho-D-glycerate 2,3-phosphomutase | 2-Phospho-D-glycerate <-> 3-Phosphoglycerate | cytosol | 5.4.2.1, 5.4.2.11, 5.4.2.12 | fig|388739.3.peg.1498 | -
rxn01100_c0: ATP:3-phospho-D-glycerate 1-phosphotransferase | 3-Phosphoglycerate + ATP <-> ADP + 1,3-Bisphospho-D-glycerate | cytosol | 2.7.2.3 | fig|388739.3.peg.2453 | -
rxn00781_c0: D-Glyceraldehyde-3-phosphate:NAD+ oxidoreductase(phosphorylating) | NAD + Phosphate + Glyceraldehyde3-phosphate <-> 1,3-Bisphospho-D-glycerate + NADH + H+ | cytosol | 1.2.1.12, 1.2.1.59 | fig|388739.3.peg.2901 or fig|388739.3.peg.2709 or fig|388739.3.peg.1089 | -
rxn00782_c0: D-Glyceraldehyde-3-phosphate:NADP+ oxidoreductase(phosphorylating) | NADPH + H+ + 1,3-Bisphospho-D-glycerate -> NADP + Phosphate + Glyceraldehyde3-phosphate | cytosol | 1.2.1.13, 1.2.1.59 | fig|388739.3.peg.2901 or fig|388739.3.peg.1089 | -
rxn00543_c0: Ethanol:NAD+ oxidoreductase | Ethanol + NAD <-> NADH + H+ + Acetaldehyde | cytosol | 1.1.1.1, 1.1.1.71 | fig|388739.3.peg.110 or fig|388739.3.peg.2905 | -
rxn00507_c0: Acetaldehyde:NADP+ oxidoreductase | H2O + NADP + Acetaldehyde <-> NADPH + Acetate + 2 H+ | cytosol | 1.2.1.3, 1.2.1.4, 1.2.1.5 | fig|388739.3.peg.2809 or fig|388739.3.peg.3992 or fig|388739.3.peg.2094 | -
rxn00172_c0: Acetate:CoA ligase (ADP-forming) | ATP + CoA + Acetate -> ADP + Phosphate + Acetyl-CoA | cytosol | 6.2.1.13 | fig|388739.3.peg.2046 | -
rxn00175_c0: Acetate:CoA ligase (AMP-forming) | ATP + CoA + Acetate -> PPi + AMP + Acetyl-CoA + H+ | cytosol | 6.2.1.1 | fig|388739.3.peg.875 or fig|388739.3.peg.1130 or fig|388739.3.peg.3464 or fig|388739.3.peg.671 | -

Genes: fig|388739.3.peg.2824, fig|388739.3.peg.2456, fig|388739.3.peg.2455, fig|388739.3.peg.3350, fig|388739.3.peg.2046, fig|388739.3.peg.2901, fig|388739.3.peg.2709, fig|388739.3.peg.1089, fig|388739.3.peg.49, fig|388739.3.peg.1438, fig|388739.3.peg.3235, fig|388739.3.peg.2765, fig|388739.3.peg.501, fig|388739.3.peg.2457, fig|388739.3.peg.3351, fig|388739.3.peg.2453, fig|388739.3.peg.1498, fig|388739.3.peg.110, fig|388739.3.peg.2905, fig|388739.3.peg.2234, fig|388739.3.peg.2235, fig|388739.3.peg.2538, fig|388739.3.peg.875, fig|388739.3.peg.1130, fig|388739.3.peg.3464, fig|388739.3.peg.671, fig|388739.3.peg.2809, fig|388739.3.peg.3992, fig|388739.3.peg.2094